Organism: Lactobacillus kalixensis DSM 16043. Proteins placed by automatic annotation (unreviewed entries).

Member: non-specific protein-tyrosine kinase (EC 2.7.10.2). Genes: FC46_GL001509 (A0A0R1UI73)
  L-tyrosyl-[protein] + ATP = O-phospho-L-tyrosyl-[protein] + ADP + H(+) [RHEA:10596]

Pathway: capsule polysaccharide biosynthesis (capsule biogenesis) in Lactobacillus kalixensis DSM 16043.
